A KEGG organism pathway
Organism: Pediococcus claussenii (Prokaryotes > Bacteria > Bacilli > Pediococcus)
Derived from the reference map by orthology, which does not show that the pathway is active here.

Reactions
  L-Selenocysteine => L-Alanine + Hydrogen selenide. L-Selenocysteine + Reduced acceptor <=> Hydrogen selenide + L-Alanine + Acceptor (R03599, EC 4.4.1.16). Catalysed by cysteine desulfurase / selenocysteine lyase: sufS (PECL_241).
  L-Selenocystathionine => Selenohomocysteine. L-Selenocystathionine + H2O <=> Selenohomocysteine + Ammonia + Pyruvate (R04941, EC 4.4.1.13). Catalysed by cysteine-S-conjugate beta-lyase: PECL_1533.
  Selenohomocysteine => L-Selenomethionine. Selenohomocysteine + 5-Methyltetrahydropteroyltri-L-glutamate <=> L-Selenomethionine + Tetrahydropteroyltri-L-glutamate (R09365, EC 2.1.1.14). Catalysed by 5-methyltetrahydropteroyltriglutamate--homocysteine methyltransferase: metE (PECL_306).
  L-Selenomethionine => Selenomethionyl-tRNA(Met). ATP + L-Selenomethionine + tRNA(Met) <=> AMP + Diphosphate + Selenomethionyl-tRNA(Met) (R04773, EC 6.1.1.10). Catalysed by methionyl-tRNA synthetase: metG (PECL_2021).
  Selenite => Hydrogen selenide. Hydrogen selenide + 3 NADP+ + 3 H2O <=> Selenite + 3 NADPH + 5 H+ (R03596, EC 1.8.1.9). Catalysed by thioredoxin reductase (NADPH): trxB (PECL_536).
  Methylselenic acid => Methaneselenol. 2 NADPH + 2 H+ + Methylselenic acid <=> 2 NADP+ + 2 H2O + Methaneselenol (R09372, EC 1.8.1.9). Catalysed by thioredoxin reductase (NADPH): trxB.

This pathway is Selenocompound metabolism - Pediococcus claussenii.
KEGG pathway pce00450
Class: Metabolism > Metabolism of other amino acids
